A KEGG organism pathway
Organism: Moniliophthora perniciosa (Eukaryotes > Fungi > Basidiomycetes > Agaricomycetes)
The steps and any description are KEGG's general ones. This genome's genes are matched to them by orthology.

[Reactions]
* alpha-Aminopropiononitrile => Alanine. alpha-Aminopropiononitrile + 2 H2O <=> Alanine + Ammonia (R03542, EC 3.5.5.1). Catalysed by nitrilase: MPER_02752, MPER_09427.
* gamma-Amino-gamma-cyanobutanoate => Glutamate. gamma-Amino-gamma-cyanobutanoate + 2 H2O <=> Glutamate + Ammonia (R01887, EC 3.5.5.1). Catalysed by nitrilase: MPER_02752, MPER_09427.
* 3-Cyano-L-alanine => gamma-Glutamyl-beta-cyanoalanine. 3-Cyano-L-alanine + L-Glutamate <=> gamma-Glutamyl-beta-cyanoalanine + H2O (R03970, EC 2.3.2.2). Catalysed by gamma-glutamyltranspeptidase / glutathione hydrolase: MPER_03861, MPER_03102; gamma-glutamyltranspeptidase / glutathione hydrolase / leukotriene-C4 hydrolase: MPER_12738, MPER_03026.
* 3-Aminopropiononitrile => gamma-Glutamyl-beta-aminopropiononitrile. 3-Aminopropiononitrile + L-Glutamate <=> gamma-Glutamyl-beta-aminopropiononitrile + H2O (R03971, EC 2.3.2.2). Catalysed by gamma-glutamyltranspeptidase / glutathione hydrolase: MPER_03861, MPER_03102; gamma-glutamyltranspeptidase / glutathione hydrolase / leukotriene-C4 hydrolase: MPER_12738, MPER_03026.
* Dhurrin => (S)-4-Hydroxymandelonitrile. Dhurrin + H2O <=> (S)-4-Hydroxymandelonitrile + beta-D-Glucose (R10035, EC 3.2.1.21). Catalysed by beta-glucosidase: MPER_05195; beta-glucosidase: MPER_05155, MPER_08002, MPER_07122.
* Glycine <=> L-Serine. 5,10-Methylenetetrahydrofolate + Glycine + H2O <=> Tetrahydrofolate + L-Serine (R00945, EC 2.1.2.1). Catalysed by glycine hydroxymethyltransferase: MPER_10337.
* Prunasin => Mandelonitrile. Prunasin + H2O <=> Mandelonitrile + D-Glucose (R02558, EC 3.2.1.21). Catalysed by beta-glucosidase: MPER_05195; beta-glucosidase: MPER_05155, MPER_08002, MPER_07122.
* Amygdalin => Prunasin. Prunasin + D-Glucose <=> Amygdalin + H2O (R02985, EC 3.2.1.21). Catalysed by beta-glucosidase: MPER_05195; beta-glucosidase: MPER_05155, MPER_08002, MPER_07122.
* Lotaustralin => (2R)-2-Hydroxy-2-methylbutanenitrile. Lotaustralin + H2O <=> (2R)-2-Hydroxy-2-methylbutanenitrile + beta-D-Glucose (R10039, EC 3.2.1.21). Catalysed by beta-glucosidase: MPER_05195; beta-glucosidase: MPER_05155, MPER_08002, MPER_07122.
* Linamarin => Acetone cyanohydrin. Linamarin + H2O <=> Acetone cyanohydrin + beta-D-Glucose (R10040, EC 3.2.1.21). Catalysed by beta-glucosidase: MPER_05195; beta-glucosidase: MPER_05155, MPER_08002, MPER_07122.

This pathway is Cyanoamino acid metabolism - Moniliophthora perniciosa.
KEGG pathway mpr00460
Class: Metabolism > Metabolism of other amino acids
